Reactions with no subsystem in unclassified Christensenellaceae-Catabacteriaceae (metagenomic species pangenome msp_1239) (part 1 of 2)
Subsystem of Gut microbiome atlas model msp_1239, a genome-scale metabolic model of unclassified Christensenellaceae-Catabacteriaceae (metagenomic species pangenome msp_1239). It holds 345 reactions.

- Phosphate + PPi -> H2O + Triphosphate in the cytosol. Triphosphate phosphohydrolase (EC 3.6.1.25, 3.6.1.1), no gene assigned.
- AMP + H+ + Triphosphate <-> ADP + PPi in the cytosol. adenylate kinase (Inorganic triphosphate) (EC 2.7.4.3), no gene assigned.
- H2O + P1,P2-Bis(5'-adenosyl) triphosphate <-> ADP + AMP in the cytosol. (S)-Lactate adenylohydrolase (EC 3.6.1.29), no gene assigned.
- H2O + Adenosine 3-5-bisphosphate -> Phosphate + AMP + H+ in the cytosol. Adenosine 3',5'-bisphosphate 3'(2')-phosphohydrolase (EC 3.1.3.7), no gene assigned.
- NH3 + S-Inosyl-L-homocysteine -> H2O + S-Adenosyl-homocysteine + H+ in the cytosol. S-Adenosyl-L-homocysteine aminohydrolase (EC 3.5.4.28), no gene assigned.
- 2 S-Adenosyl-L-methionine + UroporphyrinogenIII <-> 2 S-Adenosyl-homocysteine + 4 H+ + Sirohydrochlorin in the cytosol. uroporphyrinogen methyltransferase (EC 2.1.1.107), no gene assigned.
- Fe2+ + Sirohydrochlorin <-> 2 H+ + Siroheme in the cytosol. sirohydrochlorin ferrochelatase, no gene assigned.
- 54.613 H2O + 59.98 ATP + 0.001787 NAD + 4.5e-05 NADH + 0.000335 NADPH + 0.000112 NADP + 0.000168 CoA + 0.01128 NH3 + 0.000223 FAD + 0.000223 Pyridoxal phosphate + 0.000223 S-Adenosyl-L-methionine + 0.000279 Acetyl-CoA + 0.2557 L-Glutamate + 0.000223 Heme + 0.003008 Mn2+ + 0.5953 Glycine + 0.003008 Zn2+ + 0.4991 L-Alanine + 0.2091 GTP + 0.3334 L-Lysine + 0.2342 L-Aspartate + 0.000223 GSH + 0.00376 Sulfate + 0.2874 L-Arginine + 0.1298 CTP + 0.2557 L-Glutamine + 0.2097 L-Serine + 0.000223 TPP + 0.003008 Cu2+ + 0.1493 L-Methionine + 0.1401 UTP + 0.004512 Ca2+ + 0.05523 L-Tryptophan + 0.18 L-Phenylalanine + 0.134 L-Tyrosine + 3.1e-05 Malonyl-CoA + 9.8e-05 Succinyl-CoA + 0.08899 L-Cysteine + 0.000223 Tetrahydrofolate + 0.004512 Cl- + 0.4378 L-Leucine + 0.02481 dATP + 0.03327 Putrescine + 0.0921 L-Histidine + 0.000223 5-10-Methylenetetrahydrofolate + 0.2148 L-Proline + 0.2342 L-Asparagine + 0.003008 Co2+ + 0.4119 L-Valine + 0.2465 L-Threonine + 0.000223 10-Formyltetrahydrofolate + 0.000223 Chorismate + 0.000223 Riboflavin + 0.02561 dGTP + 0.007519 Mg + 0.006744 Spermidine + 0.2823 L-Isoleucine + 0.000223 5-Methyltetrahydrofolate + 0.02561 dCTP + 0.02481 TTP + 0.000223 Siroheme + 5.5e-05 Bactoprenyl diphosphate + 0.006767 Fe2+ + 0.006767 fe3 + 0.001345 two linked disacharide tripeptide murein units (uncrosslinked, middle of chain) + 0.000605 two disacharide linked murein units, tripeptide crosslinked tetrapeptide (A2pm->D-ala) (middle of chain) + 0.005381 two linked disacharide tetrapeptide murein units (uncrosslinked, middle of chain) + 0.005448 two disacharide linked murein units, tetrapeptide corsslinked tetrapeptide (A2pm->D-ala) (middle of chain) + 0.000673 three disacharide linked murein units (tetrapeptide crosslinked tetrapeptide (A2pm->D-ala) & tetrapeptide corsslinked tetrapeptide (A2pm->D-ala)) (middle of chain) -> 59.81 ADP + 58.8062 Phosphate + 0.7498 PPi + 59.81 H+ + Biomass in the cytosol. Biomass_Bacteria, no gene assigned.
- H2O + Acetamide -> NH3 + Acetate in the cytosol. Acetamide amidohydrolase (EC 3.5.1.4), no gene assigned.
- Acetyl-CoA + Citrate <-> Acetate + (3S)-Citryl-CoA in the cytosol. Acetyl-CoA:citrate CoA-transferase (EC 2.8.3.10), no gene assigned.
- D-glucose-6-phosphate <-> D-fructose-6-phosphate in the cytosol. D-Glucose-6-phosphate ketol-isomerase (EC 5.3.1.9), no gene assigned.
- PPi + D-fructose-6-phosphate -> Phosphate + H+ + D-fructose-1,6-bisphosphate in the cytosol. Pyrophosphate:D-fructose-6-phosphate 1-phosphotransferase (EC 2.7.1.90), no gene assigned.
- CTP + D-fructose-6-phosphate -> CDP + D-fructose-1,6-bisphosphate in the cytosol. CTP:D-fructose-6-phosphate 1-phosphotransferase (EC 2.7.1.11), no gene assigned.
- UTP + D-fructose-6-phosphate -> UDP + D-fructose-1,6-bisphosphate in the cytosol. UTP:D-fructose-6-phosphate 1-phosphotransferase (EC 2.7.1.11), no gene assigned.
- ITP + D-fructose-6-phosphate -> IDP + D-fructose-1,6-bisphosphate in the cytosol. ITP:D-fructose-6-phosphate 1-phosphotransferase (EC 2.7.1.11), no gene assigned.
- AMP + ITP <-> ADP + IDP in the cytosol. adentylate kinase (ITP) (EC 2.7.4.3), no gene assigned.
- H2O + Glycerophosphodiester -> Alcohol + Glycerol-3-phosphate in the cytosol. Glycerophosphodiester glycerophosphohydrolase (EC 3.1.4.46), no gene assigned.
- Glycerol-3-phosphate + 0.1 Palmitoyl-CoA + 0.03 strcoa + 0.03 Myristoyl-CoA + 0.07 fa11coa + 0.17 fa12coa + 0.01 fa1coa + 0.2 fa3coa + 0.34 fa4coa + 0.05 fa6coa <-> CoA + 0.01 1ag3p_BS in the cytosol. G3POA_BS (EC 2.3.1.15), no gene assigned.
- Glycerol-3-phosphate + 0.1 Palmitoyl-CoA + 0.03 strcoa + 0.03 Myristoyl-CoA + 0.07 Iso-C17:0 CoA + 0.17 Anteiso-C17:0 CoA + 0.01 Iso-C14:0 CoA + 0.2 Iso-C15:0 CoA + 0.34 Anteiso-C15:0 CoA + 0.05 Iso-C16:0 CoA <-> CoA + 0.01 1ag3p_BS in the cytosol. glycerol-3-phosphate O-acyltransferase (EC 2.3.1.15), no gene assigned.
- Glycerol-3-phosphate + Dodecanoyl-ACP -> ACP + 1-dodecanoyl-sn-glycerol 3-phosphate in the cytosol. glycerol-3-phosphate acyltransferase (C12:0) (EC 2.3.1.15), no gene assigned.
- CoA + Myristoyl-ACP <-> Myristoyl-CoA + ACP in the cytosol. tetradecanoyl-ACP:[acyl-carrier-protein] transferase (EC 2.3.1.1), no gene assigned.
- Glycerol-3-phosphate + Myristoyl-CoA -> CoA + 1-tetradecanoyl-sn-glycerol 3-phosphate in the cytosol. myristoyl-glycerol-3-phosphate O-acyltransferase (EC 2.3.1.15), no gene assigned.
- Myristoyl-ACP + 1-tetradecanoyl-sn-glycerol 3-phosphate -> ACP + 1,2-ditetradecanoyl-sn-glycerol 3-phosphate in the cytosol. 1-tetradecanoyl-sn-glycerol 3-phosphate O-acyltransferase (n-C14:0) (EC 2.3.1.51), no gene assigned.
- Tetradecenoyl-ACP + 1-tetradec-7-enoyl-sn-glycerol 3-phosphate <-> ACP + 1,2-ditetradec-7-enoyl-sn-glycerol 3-phosphate in the cytosol. 1-tetradec-7-enoyl-sn-glycerol 3-phosphate O-acyltransferase (n-C14:1) (EC 2.3.1.51), no gene assigned.
- Octadecenoyl-ACP + 1-octadec-11-enoyl-sn-glycerol 3-phosphate <-> ACP + 1,2-dioctadec-11-enoyl-sn-glycerol 3-phosphate in the cytosol. 1-octadec-7-enoyl-sn-glycerol 3-phosphate O-acyltransferase (n-C18:1) (EC 2.3.1.51), no gene assigned.
- Glycerol-3-phosphate + Tetradecenoyl-ACP <-> ACP + 1-tetradec-7-enoyl-sn-glycerol 3-phosphate in the cytosol. glycerol-3-phosphate acyltransferase (C14:1) (EC 2.3.1.15), no gene assigned.
- Glycerol-3-phosphate + Octadecenoyl-ACP <-> ACP + 1-octadec-11-enoyl-sn-glycerol 3-phosphate in the cytosol. glycerol-3-phosphate acyltransferase (C18:1) (EC 2.3.1.15), no gene assigned.
- H2O + 1-octadec-11-enoyl-sn-glycerol 3-phosphate -> H+ + Glycerol-3-phosphate + octadecenoate in the cytosol. Lysophospholipase L1 (2-acylglycerophosphotidate, n-C18:1) (periplasm) (EC 3.1.1.5), no gene assigned.
- Glycerol-3-phosphate + Myristoyl-ACP -> ACP + 1-tetradecanoyl-sn-glycerol 3-phosphate in the cytosol. glycerol-3-phosphate acyltransferase (C14:0) (EC 2.3.1.15), no gene assigned.
- H2O + 1-tetradecanoyl-sn-glycerol 3-phosphate -> H+ + Glycerol-3-phosphate + Myristic acid in the cytosol. Lysophospholipase L1 (2-acylglycerophosphotidate, n-C14:0) (periplasm) (EC 3.1.1.5), no gene assigned.
- Glycerol-3-phosphate + Palmitoyl-ACP -> ACP + 1-hexadecanoyl-sn-glycerol 3-phosphate in the cytosol. glycerol-3-phosphate acyltransferase (C16:0) (EC 2.3.1.15), no gene assigned.
- Palmitoyl-ACP + 1-hexadecanoyl-sn-glycerol 3-phosphate -> ACP + 1,2-dihexadecanoyl-sn-glycerol 3-phosphate in the cytosol. 1-hexadecanoyl-sn-glycerol 3-phosphate O-acyltransferase (n-C16:0) (EC 2.3.1.51), no gene assigned.
- CTP + 1,2-dihexadecanoyl-sn-glycerol 3-phosphate <-> PPi + CDP-1,2-dihexadecanoylglycerol in the cytosol. CDP-diacylglycerol synthetase (n-C16:0) (EC 2.7.7.41), no gene assigned.
- Glycerol-3-phosphate + CDP-1,2-dihexadecanoylglycerol -> CMP + Phosphatidylglycerophosphate dihexadecanoyl in the cytosol. Phosphatidylglycerol synthase (n-C16:0) (EC 2.7.8.5), no gene assigned.
- H2O + 1-hexadecanoyl-sn-glycerol 3-phosphate -> H+ + Glycerol-3-phosphate + Palmitate in the cytosol. Lysophospholipase L1 (2-acylglycerophosphotidate, n-C16:0) (periplasm) (EC 3.1.1.5), no gene assigned.
- Glycerol-3-phosphate + Hexadecenoyl-ACP -> ACP + 1-hexadec-9-enoyl-sn-glycerol 3-phosphate in the cytosol. glycerol-3-phosphate acyltransferase (C16:1) (EC 2.3.1.15), no gene assigned.
- Hexadecenoyl-ACP + 1-hexadec-9-enoyl-sn-glycerol 3-phosphate -> ACP + 1,2-dihexadec-9-enoyl-sn-glycerol 3-phosphate in the cytosol. 1-hexadec-7-enoyl-sn-glycerol 3-phosphate O-acyltransferase (n-C16:1) (EC 2.3.1.51), no gene assigned.
- CTP + 1,2-dihexadec-9-enoyl-sn-glycerol 3-phosphate <-> PPi + CDP-1,2-dihexadec-9-enoylglycerol in the cytosol. CDP-diacylglycerol synthetase (n-C16:1) (EC 2.7.7.41), no gene assigned.
- Glycerol-3-phosphate + CDP-1,2-dihexadec-9-enoylglycerol <-> CMP + Phosphatidylglycerophosphate dihexadec-9-enoyl in the cytosol. Phosphatidylglycerol synthase (n-C16:1) (EC 2.7.8.5), no gene assigned.
- H2O + 1-hexadec-9-enoyl-sn-glycerol 3-phosphate -> H+ + Glycerol-3-phosphate + hexadecenoate in the cytosol. Lysophospholipase L1 (2-acylglycerophosphotidate, n-C16:1) (periplasm) (EC 3.1.1.5), no gene assigned.
- Glycerol-3-phosphate + Octadecanoyl-ACP -> ACP + 1-octadecanoyl-sn-glycerol 3-phosphate in the cytosol. glycerol-3-phosphate acyltransferase (C18:0) (EC 2.3.1.15), no gene assigned.
- Octadecanoyl-ACP + 1-octadecanoyl-sn-glycerol 3-phosphate -> ACP + 1,2-dioctadecanoyl-sn-glycerol 3-phosphate in the cytosol. 1-octadecanoyl-sn-glycerol 3-phosphate O-acyltransferase (n-C18:0) (EC 2.3.1.51), no gene assigned.
- CTP + 1,2-dioctadecanoyl-sn-glycerol 3-phosphate <-> PPi + CDP-1,2-dioctadecanoylglycerol in the cytosol. CDP-diacylglycerol synthetase (n-C18:0) (EC 2.7.7.41), no gene assigned.
- Glycerol-3-phosphate + CDP-1,2-dioctadecanoylglycerol <-> CMP + Phosphatidylglycerophosphate dioctadecanoyl in the cytosol. Phosphatidylglycerol synthase (n-C18:0) (EC 2.7.8.5), no gene assigned.
- H2O + 1-octadecanoyl-sn-glycerol 3-phosphate -> H+ + Glycerol-3-phosphate + ocdca in the cytosol. Lysophospholipase L1 (2-acylglycerophosphotidate, n-C18:0) (periplasm) (EC 3.1.1.5), no gene assigned.
- Glycerol-3-phosphate + CDP-1,2-didodecanoylglycerol <-> CMP + Phosphatidylglycerophosphate didodecanoyl in the cytosol. Phosphatidylglycerol synthase (n-C12:0) (EC 2.7.8.5), no gene assigned.
- Glycerol-3-phosphate + CDP-1,2-ditetradecanoylglycerol <-> CMP + Phosphatidylglycerophosphate ditetradecanoyl in the cytosol. Phosphatidylglycerol synthase (n-C14:0) (EC 2.7.8.5), no gene assigned.
- Glycerol-3-phosphate + CDP-1,2-ditetradec-7-enoylglycerol <-> CMP + Phosphatidylglycerophosphate ditetradec-7-enoyl in the cytosol. Phosphatidylglycerol synthase (n-C14:1) (EC 2.7.8.5), no gene assigned.
- Glycerol-3-phosphate + CDP-1,2-dioctadec-11-enoylglycerol <-> CMP + Phosphatidylglycerophosphate dioctadec-11-enoyl in the cytosol. Phosphatidylglycerol synthase (n-C18:1) (EC 2.7.8.5), no gene assigned.
- Glycerol-3-phosphate + Palmitoyl-CoA -> CoA + 1-hexadecanoyl-sn-glycerol 3-phosphate in the cytosol. palmitoyl-glycerol-3-phosphate O-acyltransferase (EC 2.3.1.15), no gene assigned.
- Palmitoyl-CoA + 1-hexadecanoyl-sn-glycerol 3-phosphate -> CoA + 1,2-dihexadecanoyl-sn-glycerol 3-phosphate in the cytosol. palmitoyl-1-acylglycerol-3-phosphate O-acyltransferase (EC 2.3.1.51), no gene assigned.
- Glycerol-3-phosphate + fa11coa -> CoA + 1-isoheptadecanoyl-sn-glycerol 3-phosphate in the cytosol. isoheptadecanoyl-glycerol-3-phosphate O-acyltransferase (EC 2.3.1.15), no gene assigned.
- fa11coa + 1-isoheptadecanoyl-sn-glycerol 3-phosphate -> CoA + 1,2-diisoheptadecanoyl-sn-glycerol 3-phosphate in the cytosol. isoheptadecanoyl-1-acylglycerol-3-phosphate O-acyltransferase (EC 2.3.1.51), no gene assigned.
- CTP + 1,2-diisoheptadecanoyl-sn-glycerol 3-phosphate <-> PPi + CDP-1,2-diisoheptadecanoylglycerol in the cytosol. isoheptadecanoyl-phosphatidate cytidylyltransferase (EC 2.7.7.41), no gene assigned.
- Glycerol-3-phosphate + CDP-1,2-diisoheptadecanoylglycerol -> CMP + Diisoheptadecanoylphosphatidylglycerophosphate in the cytosol. isoheptadecanoyl-CDPdiacylglycerol:sn-glycerol-3-phosphate 3-phosphatidyltransferase (EC 2.7.8.5), no gene assigned.
- Glycerol-3-phosphate + fa12coa -> CoA + 1-anteisoheptadecanoyl-sn-glycerol 3-phosphate in the cytosol. anteisoheptadecanoyl-glycerol-3-phosphate O-acyltransferase (EC 2.3.1.15), no gene assigned.
- fa12coa + 1-anteisoheptadecanoyl-sn-glycerol 3-phosphate -> CoA + 1,2-dianteisoheptadecanoyl-sn-glycerol 3-phosphate in the cytosol. anteisoheptadecanoyl-1-acylglycerol-3-phosphate O-acyltransferase (EC 2.3.1.51), no gene assigned.
- CTP + 1,2-dianteisoheptadecanoyl-sn-glycerol 3-phosphate <-> PPi + CDP-1,2-dianteisoheptadecanoylglycerol in the cytosol. anteisoheptadecanoyl-phosphatidate cytidylyltransferase (EC 2.7.7.41), no gene assigned.
- Glycerol-3-phosphate + CDP-1,2-dianteisoheptadecanoylglycerol -> CMP + Dianteisoheptadecanoylphosphatidylglycerophosphate in the cytosol. anteisoheptadecanoyl-CDPdiacylglycerol:sn-glycerol-3-phosphate 3-phosphatidyltransferase (EC 2.7.8.5), no gene assigned.
- Glycerol-3-phosphate + fa1coa -> CoA + 1-isotetradecanoyl-sn-glycerol 3-phosphate in the cytosol. isotetradecanoyl-glycerol-3-phosphate O-acyltransferase (EC 2.3.1.15), no gene assigned.
- fa1coa + 1-isotetradecanoyl-sn-glycerol 3-phosphate -> CoA + 1,2-diisotetradecanoyl-sn-glycerol 3-phosphate in the cytosol. isotetradecanoyl-1-acylglycerol-3-phosphate O-acyltransferase (EC 2.3.1.51), no gene assigned.
- CTP + 1,2-diisotetradecanoyl-sn-glycerol 3-phosphate <-> PPi + CDP-1,2-diisotetradecanoylglycerol in the cytosol. isotetradecanoyl-phosphatidate cytidylyltransferase (EC 2.7.7.41), no gene assigned.
- Glycerol-3-phosphate + CDP-1,2-diisotetradecanoylglycerol -> CMP + Diisotetradecanoylphosphatidylglycerophosphate in the cytosol. isotetradecanoyl-CDPdiacylglycerol:sn-glycerol-3-phosphate 3-phosphatidyltransferase (EC 2.7.8.5), no gene assigned.
- Glycerol-3-phosphate + fa3coa -> CoA + 1-isopentadecanoyl-sn-glycerol 3-phosphate in the cytosol. isopentadecanoyl-glycerol-3-phosphate O-acyltransferase (EC 2.3.1.15), no gene assigned.
- fa3coa + 1-isopentadecanoyl-sn-glycerol 3-phosphate -> CoA + 1,2-diisopentadecanoyl-sn-glycerol 3-phosphate in the cytosol. isopentadecanoyl-1-acylglycerol-3-phosphate O-acyltransferase (EC 2.3.1.51), no gene assigned.
- CTP + 1,2-diisopentadecanoyl-sn-glycerol 3-phosphate <-> PPi + CDP-1,2-diisopentadecanoylglycerol in the cytosol. isopentadecanoyl-phosphatidate cytidylyltransferase (EC 2.7.7.41), no gene assigned.
- Glycerol-3-phosphate + CDP-1,2-diisopentadecanoylglycerol -> CMP + Diisopentadecanoylphosphatidylglycerophosphate in the cytosol. isopentadecanoyl-CDPdiacylglycerol:sn-glycerol-3-phosphate 3-phosphatidyltransferase (EC 2.7.8.5), no gene assigned.
- Glycerol-3-phosphate + fa4coa -> CoA + 1-anteisopentadecanoyl-sn-glycerol 3-phosphate in the cytosol. anteisopentadecanoyl-glycerol-3-phosphate O-acyltransferase (EC 2.3.1.15), no gene assigned.
- fa4coa + 1-anteisopentadecanoyl-sn-glycerol 3-phosphate -> CoA + 1,2-dianteisopentadecanoyl-sn-glycerol 3-phosphate in the cytosol. anteisopentadecanoyl-1-acylglycerol-3-phosphate O-acyltransferase (EC 2.3.1.51), no gene assigned.
- CTP + 1,2-dianteisopentadecanoyl-sn-glycerol 3-phosphate <-> PPi + CDP-1,2-dianteisopentadecanoylglycerol in the cytosol. anteisopentadecanoyl-phosphatidate cytidylyltransferase (EC 2.7.7.41), no gene assigned.
- Glycerol-3-phosphate + CDP-1,2-dianteisopentadecanoylglycerol -> CMP + Dianteisopentadecanoylphosphatidylglycerophosphate in the cytosol. anteisopentadecanoyl-CDPdiacylglycerol:sn-glycerol-3-phosphate 3-phosphatidyltransferase (EC 2.7.8.5), no gene assigned.
- Glycerol-3-phosphate + fa6coa -> CoA + 1-isohexadecanoyl-sn-glycerol 3-phosphate in the cytosol. isohexadecanoyl-glycerol-3-phosphate O-acyltransferase (EC 2.3.1.15), no gene assigned.
- fa6coa + 1-isohexadecanoyl-sn-glycerol 3-phosphate -> CoA + 1,2-diisohexadecanoyl-sn-glycerol 3-phosphate in the cytosol. isohexadecanoyl-1-acylglycerol-3-phosphate O-acyltransferase (EC 2.3.1.51), no gene assigned.
- CTP + 1,2-diisohexadecanoyl-sn-glycerol 3-phosphate <-> PPi + CDP-1,2-diisohexadecanoylglycerol in the cytosol. isohexadecanoyl-phosphatidate cytidylyltransferase (EC 2.7.7.41), no gene assigned.
- Glycerol-3-phosphate + CDP-1,2-diisohexadecanoylglycerol -> CMP + Diisohexadecanoylphosphatidylglycerophosphate in the cytosol. isohexadecanoyl-CDPdiacylglycerol:sn-glycerol-3-phosphate 3-phosphatidyltransferase (EC 2.7.8.5), no gene assigned.
- ATP + CoA + H+ + ocdca -> PPi + AMP + strcoa in the cytosol. fatty-acid-CoA ligase (octadecanoate transport via vectoral Co-A coupling) (EC 6.2.1.3), no gene assigned.
- strcoa + 1-octadecanoyl-sn-glycerol 3-phosphate -> CoA + 1,2-dioctadecanoyl-sn-glycerol 3-phosphate in the cytosol. stearoyl-1-acylglycerol-3-phosphate O-acyltransferase (EC 2.3.1.51), no gene assigned.
- ATP + CoA + H+ + hexadecenoate -> PPi + AMP + Hexadecenoyl-CoA in the cytosol. fatty-acid-CoA ligase (hexadecenoate transport via vectoral Co-A coupling) (EC 6.2.1.3), no gene assigned.
- Myristoyl-CoA + 1-tetradecanoyl-sn-glycerol 3-phosphate -> CoA + 1,2-ditetradecanoyl-sn-glycerol 3-phosphate in the cytosol. myristoyl-1-acylglycerol-3-phosphate O-acyltransferase (EC 2.3.1.51), no gene assigned.
- CTP + 1,2-ditetradecanoyl-sn-glycerol 3-phosphate <-> PPi + CDP-1,2-ditetradecanoylglycerol in the cytosol. CDP-diacylglycerol synthetase (n-C14:0) (EC 2.7.7.41), no gene assigned.
- ATP + CoA + H+ + octadecenoate -> PPi + AMP + Octadecenoyl-CoA in the cytosol. fatty-acid-CoA ligase (octadecenoate transport via vectoral Co-A coupling) (EC 6.2.1.3), no gene assigned.
- H2O + 1-tetradec-7-enoyl-sn-glycerol 3-phosphate -> H+ + Glycerol-3-phosphate + tetradecenoate in the cytosol. Lysophospholipase L1 (2-acylglycerophosphotidate, n-C14:1) (periplasm) (EC 3.1.1.5), no gene assigned.
- ATP + CoA + H+ + tetradecenoate -> PPi + AMP + Tetradecenoyl-CoA in the cytosol. fatty-acid-CoA ligase (tetradecenoate transport via vectoral Co-A coupling) (EC 6.2.1.3), no gene assigned.
- CTP + 1,2-dioctadec-11-enoyl-sn-glycerol 3-phosphate <-> PPi + CDP-1,2-dioctadec-11-enoylglycerol in the cytosol. CDP-diacylglycerol synthetase (n-C18:1) (EC 2.7.7.41), no gene assigned.
- CTP + 1,2-ditetradec-7-enoyl-sn-glycerol 3-phosphate <-> PPi + CDP-1,2-ditetradec-7-enoylglycerol in the cytosol. CDP-diacylglycerol synthetase (n-C14:1) (EC 2.7.7.41), no gene assigned.
- Dodecanoyl-ACP + 1-dodecanoyl-sn-glycerol 3-phosphate -> ACP + 1,2-didodecanoyl-sn-glycerol 3-phosphate in the cytosol. 1-tetradecanoyl-sn-glycerol 3-phosphate O-acyltransferase (n-C12:0) (EC 2.3.1.51), no gene assigned.
- CTP + 1,2-didodecanoyl-sn-glycerol 3-phosphate <-> PPi + CDP-1,2-didodecanoylglycerol in the cytosol. CDP-diacylglycerol synthetase (n-C12:0) (EC 2.7.7.41), no gene assigned.
- H2O + 1-dodecanoyl-sn-glycerol 3-phosphate -> H+ + Glycerol-3-phosphate + ddca in the cytosol. Lysophospholipase L1 (2-acylglycerophosphotidate, n-C12:0) (periplasm) (EC 3.1.1.5), no gene assigned.
- ATP + CoA + H+ + ddca -> PPi + AMP + Lauroyl-CoA in the cytosol. fatty-acid-CoA ligase (dodecanoate transport via vectoral Co-A coupling) (EC 6.2.1.3), no gene assigned.
- H2O + sn-glycero-3-Phospho-1-inositol -> Glycerol-3-phosphate + L-Inositol in the cytosol. sn-Glycero-3-phospho-1-inositol glycerophosphohydrolase (EC 3.1.4.44, 3.1.4.46), no gene assigned.
- 5-10-Methylenetetrahydrofolate + FADH2 <-> FAD + 5-Methyltetrahydrofolate in the cytosol. 5-Methyltetrahyfrofolate:(acceptor) oxidoreductase (EC 1.5.1.20, 1.7.99.5), no gene assigned.
- H2O + Cystathionine <-> NH3 + Pyruvate + Homocysteine in the cytosol. Cystathionine L-homocysteine-lyase (deaminating) (EC 4.4.1.8), no gene assigned.
- TPP + ALCTT <-> Pyruvate + 2-Hydroxyethyl-ThPP in the cytosol. 2-Acetolactate pyruvate-lyase (carboxylating) (EC 2.2.1.6), no gene assigned.
- CoA + Pyruvate + Oxidizedferredoxin -> CO2 + Acetyl-CoA + H+ + Reducedferredoxin in the cytosol. rxn05938 (EC 1.2.7.1), no gene assigned.
- Acetyl-CoA + Maltose -> CoA + Acetyl-maltose in the cytosol. Acetyl-CoA:maltose O-acetyltransferase (EC 2.3.1.79), no gene assigned.
- Acetyl-CoA + D-Glucose -> CoA + 6-Acetyl-D-glucose in the cytosol. D-glucose O-acetyltransferase (EC 2.3.1.79), no gene assigned.
- Acetyl-CoA + 2-Oxoglutarate -> CoA + H+ + trans-homoaconitate in the cytosol. alpha-ketoglutarate:CoA ligase (EC 4.1.3.-), no gene assigned.
- Acetyl-CoA + Phosphinothricin <-> CoA + N-Acetylphinothricin in the cytosol. acetyl-CoA:phosphinothricin N-acetyltransferase (EC 2.3.1.183), no gene assigned.
- 2 L-Glutamate + Oxidizedferredoxin <-> 2-Oxoglutarate + L-Glutamine + 2 H+ + Reducedferredoxin in the cytosol. L-Glutamate:ferredoxin oxidoreductase (transaminating) (EC 1.4.7.1), no gene assigned.
- NADPH + CO2 + 2-Oxoglutarate -> NADP + 2 H+ + Oxalosuccinate in the cytosol. Oxalosuccinate:NADP+ oxidoreductase (decarboxylating) (EC 1.1.1.42), no gene assigned.
- CO2 + H+ + Succinyl-CoA + Reducedferredoxin <-> CoA + 2-Oxoglutarate + Oxidizedferredoxin in the cytosol. 2-oxoglutarate synthase (rev) (EC 1.2.7.3), no gene assigned.
- NADH + 2-Oxoglutarate + H+ -> NAD + 2-Hydroxyglutarate in the cytosol. rxn11732 (EC 1.1.1.95), no gene assigned.
- 2-Oxoglutarate + D-Lysine <-> L-Glutamate + 2-Oxo-6-aminocaproate in the cytosol. D-Lysine:2-oxoglutarate aminotransferase (EC 2.6.1.21), no gene assigned.
- ATP + L-Glutamate + 10-Formyltetrahydrofolate -> ADP + Phosphate + H+ + 10-Formyl-THF-L-glutamate in the cytosol. 10-Formyltetrahydrofolate:L-glutamate ligase (ADP-forming) (EC 6.3.2.12, 6.3.2.17), no gene assigned.
- ATP + L-Glutamate + 10-Formyl-THF-L-glutamate -> ADP + Phosphate + H+ + 10-Formyl-THF-polyglutamate in the cytosol. 10-Formyltetrahydrofolyl L-glutamate:L-glutamate gamma-ligase (EC 6.3.2.17), no gene assigned.
- 2 Oxidizedferredoxin + H2 -> 2 H+ + 2 Reducedferredoxin in the cytosol. Reduced ferredoxin:H+ oxidoreductase (EC 1.12.7.2), no gene assigned.
- NADP + H+ + Reducedferredoxin <-> NADPH + Oxidizedferredoxin in the cytosol. Ferredoxin:NADP+ oxidoreductase (EC 1.18.1.2), no gene assigned.
- CoA + 2-Oxobutyrate + Oxidizedferredoxin <-> CO2 + H+ + Propionyl-CoA + Reducedferredoxin in the cytosol. 2-oxobutanoate:ferredoxin 2-oxidoreductase (CoA-propionylating) (EC 1.2.7.1, 1.2.7.2), no gene assigned.
- NADH + Oxidizedferredoxin -> NAD + H+ + Reducedferredoxin in the cytosol. Ferredoxin:NAD oxidoreductase (EC 1.18.1.3), no gene assigned.
- CoA + Pyruvate + FMN + H+ -> CO2 + Acetyl-CoA + FMNH2 in the cytosol. PDH2 (EC 1.2.7.1), no gene assigned.
- 5-10-Methylenetetrahydrofolate + dUMP + FMNH2 <-> FMN + Tetrahydrofolate + dTMP in the cytosol. TMDSf (EC 2.1.1.45), no gene assigned.
- Pyruvate + TTP <-> Phosphoenolpyruvate + dTDP in the cytosol. rxn90005 (EC 2.7.1.40), no gene assigned.
- UDP + Phosphoenolpyruvate -> Pyruvate + UTP in the cytosol. UTP:pyruvate O2-phosphotransferase (EC 2.7.1.40), no gene assigned.
- UTP + Sedoheptulose7-phosphate -> UDP + Sedoheptulose 1,7-bisphosphate in the cytosol. UTP:Sedoheptulose 7-phosphate 1-phosphotransferase (EC 2.7.1.11), no gene assigned.
- 2-Oxobutyrate + 2-Hydroxyethyl-ThPP -> TPP + 2-Aceto-2-hydroxybutanoate in the cytosol. (S)-2-Aceto-2-hydroxybutanoate pyruvate-lyase (carboxylating) (EC 2.2.1.6), no gene assigned.
- TPP + D-Xylulose5-phosphate <-> Glyceraldehyde3-phosphate + 2-(1,2-Dihydroxyethyl)-TPP in the cytosol. D-xylulose-5-phosphate:thiamin diphosphate (EC 2.2.1.1, 2.2.1.3), no gene assigned.
- TPP + Sedoheptulose7-phosphate <-> ribose-5-phosphate + 2-(1,2-Dihydroxyethyl)-TPP in the cytosol. D-Sedoheptulose-7-phosphate:thiamin diphosphate (EC 2.2.1.1), no gene assigned.
- H2O + S-Ribosylhomocysteine -> D-Ribose + Homocysteine in the cytosol. S-(5-deoxy-D-ribos-5-yl)-L-homocysteine homocysteine-lyase (EC 4.4.1.21), no gene assigned.
- Citrate <-> Isocitrate in the cytosol. citrate hydro-lyase (EC 4.2.1.3), no gene assigned.
- H2O + Lactose-6-phosphate -> Phosphate + H+ + LACT in the cytosol. Lactose 6-phosphate galactohydrolase (EC 3.2.1.23), no gene assigned.
- H2O + LACT -> D-Glucose + Galactose in the cytosol. Lactose galactohydrolase (EC 3.2.1.108, 3.2.1.23), no gene assigned.
- Maltose + Maltohexaose <-> D-Glucose + Maltoheptaose in the cytosol. Amylomaltase (maltohexaose) (EC 2.4.1.25), no gene assigned.
- H2O + alpha-Methyl-D-glucoside <-> D-Glucose + Methanol in the cytosol. beta-glucosidase (methyl-alpha-D-glucoside) (EC 3.2.1.21), no gene assigned.
- H2O + beta-Methylglucoside <-> D-Glucose + Methanol in the cytosol. beta-glucosidase (EC 3.2.1.21), no gene assigned.
- H2O + Protein glutamate methyl ester <-> H+ + Methanol + Protein glutamate in the cytosol. Protein-L-glutamate-O4-methyl-ester acylhydrolase (EC 3.1.1.61), no gene assigned.
- S-Adenosyl-L-methionine + Protein glutamate -> S-Adenosyl-homocysteine + Protein glutamate methyl ester in the cytosol. S-Adenosyl-L-methionine:protein-L-glutamate O-methyltransferase (EC 2.1.1.80), no gene assigned.
- beta D-Galactose <-> Galactose in the cytosol. aldose-1-epimerase (EC 5.1.3.3), no gene assigned.
- H2O + Brachiose -> 2 D-Glucose in the cytosol. Isomaltose 6-alpha-D-glucanohydrolase (EC 3.2.1.10), no gene assigned.
- H2O + N-Acetyl-O-acetylneuraminate -> Acetate + H+ + Neu5Ac in the cytosol. N-Acyl-O-acetylneuraminate O-acetylesterase (EC 3.1.1.53), no gene assigned.
- CTP + Sedoheptulose7-phosphate -> CDP + Sedoheptulose 1,7-bisphosphate in the cytosol. CTP:Sedoheptulose 7-phosphate 1-phosphotransferase (EC 2.7.1.11), no gene assigned.
- ITP + Sedoheptulose7-phosphate -> IDP + Sedoheptulose 1,7-bisphosphate in the cytosol. ITP:Sedoheptulose 7-phosphate 1-phosphotransferase (EC 2.7.1.11), no gene assigned.
- Phosphate + H+ + Nebularine <-> Purine + Ribose 1-phosphate in the cytosol. Purine nucleoside:orthophosphate ribosyltransferase (EC 2.4.2.1), no gene assigned.
- NADPH + H+ + 5-Dehydroshikimate -> NADP + Shikimate in the cytosol. Shikimate:NADP+ 5-oxidoreductase (EC 1.1.1.25), no gene assigned.
- H2O + 3-Lysolecithin -> Carboxylic acid + H+ + Glycerophosphocholine in the cytosol. 2-Acyl-sn-glycero-3-phosphocholine acylhydrolase (EC 3.1.1.5), no gene assigned.
- H2O + NAD + 2-Propyn-1-al -> NADH + 2 H+ + Propynoate in the cytosol. 2-Propyn-1-al:NAD+ oxidoreductase (EC 1.2.1.3), no gene assigned.
- 2-Oxo-3-hydroxyisovalerate -> ALCTT in the cytosol. 2-Acetolactate methylmutase (EC 5.4.99.3, 1.1.1.86), no gene assigned.
- H2O + 3'-Ribonucleotide -> Phosphate + H+ + Ribonucleoside in the cytosol. 3'-Ribonucleotide phosphohydrolase (EC 3.1.3.6), no gene assigned.
- H2O + 2',3'-Cyclic nucleotide -> Nucleoside 3'-phosphate in the cytosol. Nucleoside-2',3'-cyclic-phosphate 3'-nucleotidohydrolase (EC 3.1.4.16), no gene assigned.
- H2O + Galactosylglycerol -> Glycerol + Galactose in the cytosol. Galactosylglycerol galactohydrolase (EC 3.2.1.23), no gene assigned.
- H2O + N-Acetylmuramoyl-Ala <-> L-Alanine + N-Acetyl-D-muramoate in the cytosol. N-Acetylmuramoyl-Ala amidohydrolase (EC 3.5.1.28), no gene assigned.
- H2O + N-Acetylmuramoyl-Ala <-> L-Alanine + N-Acetylmuramate in the cytosol. N-Acetylmuramoyl-Ala amidohydrolase (EC 3.5.1.28), no gene assigned.
- H2O + Globoside -> N-Acetyl-D-chondrosamine + Trihexosylceramide in the cytosol. Trihexosylceramide N-acetylhexosaminohydrolase (EC 3.2.1.52), no gene assigned.
- NADP + Phosphate + L-Glutamate1-semialdehyde <-> NADPH + L-Glutamyl 1-phosphate in the cytosol. (S)-4-Amino-5-oxopentanoate:NADP+ 5-oxidoreductase (EC 1.2.1.41), no gene assigned.
- H2O + Glycoprotein N-acetyl-D-glucosaminyl-phospho-D-mannose -> N-Acetyl-D-glucosamine + Glycoprotein phospho-D-mannose in the cytosol. Glycoprotein-N-acetyl-D-glucosaminyl-phospho-D-mannose (EC 3.1.4.45), no gene assigned.
- H2O + 1-Alkenylglycerophosphocholine -> H+ + Glycerophosphocholine + Alkenate in the cytosol. 1-(1-Alkenyl)-sn-glycero-3-phosphocholine acylhydrolase (EC 3.1.1.5), no gene assigned.
- H2O + ATP + Selenomethionine <-> Phosphate + PPi + Se-Adenosylselenomethionine in the cytosol. ATP:L-methione S-adenosyltransferase (EC 2.5.1.6), no gene assigned.
- NAD + 5beta-Cholestane-3alpha,7alpha,26-triol <-> NADH + H+ + 3alpha,7alpha-Dihydroxy-5beta-cholestan-26-al in the cytosol. rxn03282 (EC 1.1.1.1), no gene assigned.
- H2O + NAD + 3alpha,7alpha-Dihydroxy-5beta-cholestan-26-al -> NADH + 2 H+ + 3alpha,7alpha-Dihydroxy-5beta-cholestanate in the cytosol. 3alpha,7alpha-Dihydroxy-5beta-cholestan-26-al:NAD+ oxidoreductase (EC 1.2.1.3), no gene assigned.
- CoA + 3alpha,7alpha-Dihydroxy-5beta-24-oxocholestanoyl-CoA -> Propionyl-CoA + Chenodeoxyglycocholoyl-CoA in the cytosol. Propanoyl-CoA:acetyl-CoA C-acyltransferase (EC 2.3.1.16), no gene assigned.
- H2O + Selenocystathionine <-> NH3 + 2-Oxobutyrate + Selenocysteine in the cytosol. Selenocystathionine Lysteine-lyase (deaminating) (EC 4.4.1.1), no gene assigned.
- H2O + Se-Adenosylselenohomocysteine <-> Adenosine + Selenohomocysteine in the cytosol. Se-Adenosylselenohomocysteine hydrolase (EC 3.3.1.1), no gene assigned.
- 2 H2O + 4 H+ + Bilirubin-bisglucuronoside -> 2 Glucuronate + D-Urobilinogen in the cytosol. Bilirubin beta-diglucuronide glucuronosohydrolase (EC 3.2.1.31), no gene assigned.
- 2 H2O + 6 H+ + Bilirubin-bisglucuronoside + Donor <-> 2 Glucuronate + D-Urobilinogen + Oxidized donor in the cytosol. Bilirubin beta-diglucuronide glucuronosohydrolase (EC 1.-.-.-, 3.2.1.31), no gene assigned.
- ATP + NH3 + Undecaprenyl-diphospho-N-acetylmuramoyl-(N-acetylglucosamine)-L-alanyl-D-glutamyl-L-lysyl-D-alanyl-D-alanine -> ADP + Phosphate + H+ + Undecaprenyl-diphospho-N-acetylmuramoyl-(N-acetylglucosamine)-L-alanyl-D-glutaminyl-L-lysyl-D-alanyl-D-alanine in the cytosol. Undecaprenyl-diphospho-N-acetylmuramoyl-(N-acetylglucosamine)- (EC 6.3.1.2), no gene assigned.
- ATP + NH3 + Undecaprenyl-diphospho-N-acetylmuramoyl--N-acetylglucosamine-L-ala-D-glu-meso-2-6-diaminopimeloyl-D-ala-D-ala -> ADP + Phosphate + H+ + Undecaprenyl-diphospho-N-acetylmuramoyl-(N-acetylglucosamine)-L-alanyl-D-glutaminyl-meso-2,6-diaminopimeloyl-D-alanyl-D-alanine in the cytosol. Undecaprenyl-diphospho-N-acetylmuramoyl-(N-acetylglucosamine)- (EC 6.3.1.2), no gene assigned.
- H2O + GA1 -> Galactose + GA2 in the cytosol. Gal-beta1->3GalNAc-beta1->4Gal-beta1->4Glc-beta1->1'Cer (EC 3.2.1.23), no gene assigned.
- H2O + GA2 -> N-Acetyl-D-chondrosamine + LacCer in the cytosol. beta-D-Galactosyl-1,4-beta-D-glucosylceramide (EC 3.2.1.52), no gene assigned.
- H2O + GQ1 -> Neu5Ac + GT1b in the cytosol. Acylneuraminyl hydrolase (EC 3.2.1.18), no gene assigned.
- H2O + GT1b -> Neu5Ac + GD1b in the cytosol. rxn03467 (EC 3.2.1.18), no gene assigned.
- trans-3-Chloro-2-propene-1-ol -> 2 H+ + 3-Chloroallyl aldehyde in the cytosol. rxn03548 (EC 1.1.1.1), no gene assigned.
- H2O + 3-Chloroallyl aldehyde -> 3 H+ + cis-3-Chloroacrylic acid in the cytosol. ADPglucose:sn-glycerol-3-phosphate 2-beta-D-glucosyltransferase (EC 1.2.1.3), no gene assigned.
- cis-3-Chloro-2-propene-1-ol -> 2 H+ + 3-Chloroallyl aldehyde in the cytosol. rxn03549 (EC 1.1.1.1), no gene assigned.
- Undecaprenylphosphate + UDP-N-acetylmuramoyl-L-alanyl-D-glutamyl-L-lysyl-D-alanyl-D-alanine <-> UMP + N-acetylmuramoyl-L-alanyl-D-glutamyl-L-lysyl-D-alanyl-D-alanine-diphosphoundecaprenol in the cytosol. UDPMurAc(oyl-L-Ala-D-gamma-Glu-L-Lys-D-Ala-D-Ala):undecaprenyl- (EC 2.7.8.13), no gene assigned.
- S-Adenosyl-L-methionine + trans-Aconitate -> S-Adenosyl-homocysteine + (E)-3-(Methoxycarbonyl)pent-2-enedioate in the cytosol. S-adenosyl-L-methionine:(E)-prop-1-ene-1,2,3-tricarboxylate (EC 2.1.1.144), no gene assigned.
- Isopentenyldiphosphate + all trans Decaprenyl diphosphate -> PPi + Bactoprenyl diphosphate in the cytosol. di-trans,poly-cis-decaprenyl-diphosphate:isopentenyl-diphosphate (EC 2.5.1.31), no gene assigned.
- Undecaprenyl-diphospho-N-acetylmuramoyl--N-acetylglucosamine-L-ala-D-glu-meso-2-6-diaminopimeloyl-D-ala-D-ala + two linked disacharide pentapeptide murein units (uncrosslinked, middle of chain) <-> Bactoprenyl diphosphate + three linked disacharide pentapeptide murein units (uncrosslinked, middle of chain) in the cytosol. murein polymerizing transglycosylase 2 (three linked units), no gene assigned.
- three linked disacharide pentapeptide murein units (uncrosslinked, middle of chain) <-> 2 D-Alanine + three disacharide linked murein units (pentapeptide crosslinked tetrapeptide (A2pm->D-ala) tetrapeptide corsslinked tetrapeptide (A2pm->D-ala)) (middle of chain) in the cytosol. murein crosslinking transpeptidase 1A:(A2pm->D-ala) (periplasm), no gene assigned.
- H2O + two disacharide linked murein units, pentapeptide crosslinked tetrapeptide (A2pm->D-ala) (middle of chain) <-> D-Alanine + two disacharide linked murein units, tetrapeptide corsslinked tetrapeptide (A2pm->D-ala) (middle of chain) in the cytosol. murein D,D-carboxypeptidase (murein5px4p) (periplasm) (EC 3.4.16.4), no gene assigned.